A KEGG organism pathway
Organism: Pseudolactococcus raffinolactis (Prokaryotes > Bacteria > Bacilli > Pseudolactococcus)
Derived from the reference map by orthology, which does not show that the pathway is active here.

## Genes
  mfd (CMV25_05110): transcription-repair coupling factor [K03723; EC 5.6.2.4]
  CMV25_08225: excinuclease ABC subunit A [K03701]
  CMV25_08605: excinuclease ABC subunit UvrB [K03702]
  CMV25_01290: excinuclease ABC subunit C [K03703]
  pcrA (CMV25_10885): DNA helicase PcrA [K03657; EC 5.6.2.4]
  polA (CMV25_06730): DNA polymerase I [K02335; EC 2.7.7.7]
  ligA (CMV25_08470): DNA ligase (NAD(+)) LigA [K01972; EC 6.5.1.2]

The pathway described above: Nucleotide excision repair - Pseudolactococcus raffinolactis
KEGG pathway lrn03420
Class: Genetic Information Processing > Replication and repair

Nucleotide excision repair (NER) is a mechanism to recognize and repair bulky DNA damage caused by compounds, environmental carcinogens, and exposure to UV-light. In humans hereditary defects in the NER pathway are linked to at least three diseases: xeroderma pigmentosum (XP), Cockayne syndrome (CS), and trichothiodystrophy (TTD). The repair of damaged DNA involves at least 30 polypeptides within two different sub-pathways of NER known as transcription-coupled repair (TCR-NER) and global genome repair (GGR-NER). TCR refers to the expedited repair of lesions located in the actively transcribed strand of genes by RNA polymerase II (RNAP II). In GGR-NER the first step of damage recognition involves XPC-hHR23B complex together with XPE complex (in prokaryotes, uvrAB complex). The following steps of GGR-NER and TCR-NER are similar.
